MapMan bin: Redox homeostasis > controlled reactive oxygen generation > xanthine dehydrogenase
Species: Panicum hallii
Database: MapMan bin assignment (PLAZA 5.0)
Identifier: 10.1.2
Parent bin: Redox homeostasis > controlled reactive oxygen generation

Genes assigned to this bin (1):
- Pahal.9G415300
